# Selenocompound metabolism - Phaeobacter piscinae
KEGG pathway ppic00450
Organism: Phaeobacter piscinae (Prokaryotes > Bacteria > Alphaproteobacteria > Phaeobacter)
Projected from a reference pathway through KEGG orthologs, so not all of it need apply to this organism.
Class: Metabolism > Metabolism of other amino acids

Reactions:
  L-Selenocysteine => L-Alanine + Hydrogen selenide. L-Selenocysteine + Reduced acceptor <=> Hydrogen selenide + L-Alanine + Acceptor (R03599, EC 4.4.1.16). Catalysed by cysteine desulfurase / selenocysteine lyase: sufS (PhaeoP14_01447).
  Hydrogen selenide => Selenophosphoric acid. ATP + Hydrogen selenide + H2O <=> AMP + Selenophosphoric acid + Orthophosphate (R03595, EC 2.7.9.3). Catalysed by selenide, water dikinase: PhaeoP14_01140.
  Selenate => Adenylyl selenate. ATP + Selenate <=> Diphosphate + Adenylyl selenate (R04929, EC 2.7.7.4). Catalysed by sulfate adenylyltransferase: PhaeoP14_02266.
  L-Selenocystathionine => Selenohomocysteine. L-Selenocystathionine + H2O <=> Selenohomocysteine + Ammonia + Pyruvate (R04941, EC 4.4.1.13). Catalysed by cysteine-S-conjugate beta-lyase: patB (PhaeoP14_02967).
  Selenohomocysteine => L-Selenomethionine. Selenohomocysteine + 5-Methyltetrahydropteroyltri-L-glutamate <=> L-Selenomethionine + Tetrahydropteroyltri-L-glutamate (R09365, EC 2.1.1.13, 2.1.1.14). Catalysed by 5-methyltetrahydrofolate--homocysteine methyltransferase: PhaeoP14_01258, PhaeoP14_01506; 5-methyltetrahydropteroyltriglutamate--homocysteine methyltransferase: PhaeoP14_02486.
  L-Selenomethionine => Methaneselenol. L-Selenomethionine + H2O <=> Methaneselenol + Ammonia + 2-Oxobutanoate (R04770, EC 4.4.1.11). Catalysed by methionine-gamma-lyase: mdeA (PhaeoP14_01562).
  L-Selenomethionine => Selenomethionyl-tRNA(Met). ATP + L-Selenomethionine + tRNA(Met) <=> AMP + Diphosphate + Selenomethionyl-tRNA(Met) (R04773, EC 6.1.1.10). Catalysed by methionyl-tRNA synthetase: metG (PhaeoP14_00757).
  Selenite => Hydrogen selenide. Hydrogen selenide + 3 NADP+ + 3 H2O <=> Selenite + 3 NADPH + 5 H+ (R03596, EC 1.8.1.9). Catalysed by thioredoxin reductase (NADPH): trxB (PhaeoP14_02264).
  Methylselenic acid => Methaneselenol. 2 NADPH + 2 H+ + Methylselenic acid <=> 2 NADP+ + 2 H2O + Methaneselenol (R09372, EC 1.8.1.9). Catalysed by thioredoxin reductase (NADPH): trxB.
